Steroid biosynthesis in Tetrapisispora phaffii (part 1 of 3)
Subsystem of ecModel_batch_improved (Yeast-Species-GEMs, ec_Tetrapisispora_phaffii_GEM), a genome-scale metabolic model of Tetrapisispora phaffii. It holds 302 reactions and 27 genes.

reaction | equation | compartment | EC | gene rule | PMID
r_0244: C-s24 sterol reductase | ergosta-5,7,22,24(28)-tetraen-3beta-ol + H+ + NADPH → ergosterol + NADP(+) | endoplasmic reticulum | 1.3.1.71 | G8BUX3_TETPH | -
r_1010: squalene epoxidase (NAD) | H+ + NADH + oxygen + squalene → (S)-2,3-epoxysqualene + H2O + NAD | endoplasmic reticulum | 1.14.14.17 | G8BU28_TETPH | -
r_1011: squalene epoxidase (NADP) | H+ + NADPH + oxygen + squalene → (S)-2,3-epoxysqualene + H2O + NADP(+) | endoplasmic reticulum | 1.14.14.17 | G8BU28_TETPH | -
r_1012: squalene synthase | 2 farnesyl diphosphate + H+ + NADPH → 2 diphosphate + NADP(+) + squalene | cytoplasm | 2.5.1.21 | G8BXB6_TETPH | -
r_0234: C-3 sterol dehydrogenase | NADP(+) + zymosterol intermediate 1c → carbon dioxide + H+ + NADPH + zymosterol intermediate 2 | cytoplasm | 1.1.1.170 | G8BZG0_TETPH | -
r_0237: C-3 sterol keto reductase (zymosterol) | H+ + NADPH + zymosterol intermediate 2 → NADP(+) + zymosterol | cytoplasm | 1.1.1.270 | G8BR84_TETPH | -
r_0986No1: S-adenosyl-methionine delta-24-sterol-c-methyltransferase (No1) | S-adenosyl-L-methionine + zymosterol + 0.025253 prot_G8BSQ1 → fecosterol + H+ + S-adenosyl-L-homocysteine | cytoplasm | - | G8BSQ1_TETPH | -
r_0243: C-8 sterol isomerase | fecosterol → episterol | cytoplasm | 5.-.-.- | G8BT31_TETPH | -
r_0242: C-5 sterol desaturase | episterol + H+ + NADPH + oxygen → ergosta-5,7,24(28)-trien-3beta-ol + 2 H2O + NADP(+) | cytoplasm | 1.14.19.20 | G8BS67_TETPH or G8C205_TETPH | -
r_0233: C-22 sterol desaturase (NADP) | ergosta-5,7,24(28)-trien-3beta-ol + H+ + NADPH + oxygen → ergosta-5,7,22,24(28)-tetraen-3beta-ol + 2 H2O + NADP(+) | cytoplasm | 1.14.19.41 | G8BXW7_TETPH | -
r_2368: diacylglycerol acyltransferase (1-16:0, 2-16:1, 3-16:0), ER membrane | palmitoyl-CoA + diglyceride (1-16:0, 2-16:1) → coenzyme A + triglyceride (1-16:0, 2-16:1, 3-16:0) | endoplasmic reticulum membrane | 2.3.1.20, 2.3.1.22, 2.3.1.26 | G8BWH5_TETPH or G8BSE5_TETPH | -
r_2369: diacylglycerol acyltransferase (1-16:0, 2-18:1, 3-16:0), ER membrane | palmitoyl-CoA + diglyceride (1-16:0, 2-18:1) → coenzyme A + triglyceride (1-16:0, 2-18:1, 3-16:0) | endoplasmic reticulum membrane | 2.3.1.20, 2.3.1.22, 2.3.1.26 | G8BWH5_TETPH or G8BSE5_TETPH | -
r_2370: diacylglycerol acyltransferase (1-16:1, 2-16:1, 3-16:0), ER membrane | palmitoyl-CoA + diglyceride (1-16:1, 2-16:1) → coenzyme A + triglyceride (1-16:1, 2-16:1, 3-16:0) | endoplasmic reticulum membrane | 2.3.1.20, 2.3.1.22, 2.3.1.26 | G8BWH5_TETPH or G8BSE5_TETPH | -
r_2371: diacylglycerol acyltransferase (1-16:1, 2-18:1, 3-16:0), ER membrane | palmitoyl-CoA + diglyceride (1-16:1, 2-18:1) → coenzyme A + triglyceride (1-16:1, 2-18:1, 3-16:0) | endoplasmic reticulum membrane | 2.3.1.20, 2.3.1.22, 2.3.1.26 | G8BWH5_TETPH or G8BSE5_TETPH | -
r_2372: diacylglycerol acyltransferase (1-18:0, 2-16:1, 3-16:0), ER membrane | palmitoyl-CoA + diglyceride (1-18:0, 2-16:1) → coenzyme A + triglyceride (1-18:0, 2-16:1, 3-16:0) | endoplasmic reticulum membrane | 2.3.1.20, 2.3.1.22, 2.3.1.26 | G8BWH5_TETPH or G8BSE5_TETPH | -
r_2373: diacylglycerol acyltransferase (1-18:0, 2-18:1, 3-16:0), ER membrane | palmitoyl-CoA + diglyceride (1-18:0, 2-18:1) → coenzyme A + triglyceride (1-18:0, 2-18:1, 3-16:0) | endoplasmic reticulum membrane | 2.3.1.20, 2.3.1.22, 2.3.1.26 | G8BWH5_TETPH or G8BSE5_TETPH | -
r_2374: diacylglycerol acyltransferase (1-18:1, 2-16:1, 3-16:0), ER membrane | palmitoyl-CoA + diglyceride (1-18:1, 2-16:1) → coenzyme A + triglyceride (1-18:1, 2-16:1, 3-16:0) | endoplasmic reticulum membrane | 2.3.1.20, 2.3.1.22, 2.3.1.26 | G8BWH5_TETPH or G8BSE5_TETPH | -
r_2375: diacylglycerol acyltransferase (1-18:1, 2-18:1, 3-16:0), ER membrane | palmitoyl-CoA + diglyceride (1-18:1, 2-18:1) → coenzyme A + triglyceride (1-18:1, 2-18:1, 3-16:0) | endoplasmic reticulum membrane | 2.3.1.20, 2.3.1.22, 2.3.1.26 | G8BWH5_TETPH or G8BSE5_TETPH | -
r_2384: diacylglycerol acyltransferase (1-16:0, 2-16:1, 3-18:0), ER membrane | stearoyl-CoA + diglyceride (1-16:0, 2-16:1) → coenzyme A + triglyceride (1-16:0, 2-16:1, 3-18:0) | endoplasmic reticulum membrane | 2.3.1.20, 2.3.1.22, 2.3.1.26 | G8BWH5_TETPH or G8BSE5_TETPH | -
r_2385: diacylglycerol acyltransferase (1-16:0, 2-18:1, 3-18:0), ER membrane | stearoyl-CoA + diglyceride (1-16:0, 2-18:1) → coenzyme A + triglyceride (1-16:0, 2-18:1, 3-18:0) | endoplasmic reticulum membrane | 2.3.1.20, 2.3.1.22, 2.3.1.26 | G8BWH5_TETPH or G8BSE5_TETPH | -
r_2386: diacylglycerol acyltransferase (1-16:1, 2-16:1, 3-18:0), ER membrane | stearoyl-CoA + diglyceride (1-16:1, 2-16:1) → coenzyme A + triglyceride (1-16:1, 2-16:1, 3-18:0) | endoplasmic reticulum membrane | 2.3.1.20, 2.3.1.22, 2.3.1.26 | G8BWH5_TETPH or G8BSE5_TETPH | -
r_2387: diacylglycerol acyltransferase (1-16:1, 2-18:1, 3-18:0), ER membrane | stearoyl-CoA + diglyceride (1-16:1, 2-18:1) → coenzyme A + triglyceride (1-16:1, 2-18:1, 3-18:0) | endoplasmic reticulum membrane | 2.3.1.20, 2.3.1.22, 2.3.1.26 | G8BWH5_TETPH or G8BSE5_TETPH | -
r_2388: diacylglycerol acyltransferase (1-18:0, 2-16:1, 3-18:0), ER membrane | stearoyl-CoA + diglyceride (1-18:0, 2-16:1) → coenzyme A + triglyceride (1-18:0, 2-16:1, 3-18:0) | endoplasmic reticulum membrane | 2.3.1.20, 2.3.1.22, 2.3.1.26 | G8BWH5_TETPH or G8BSE5_TETPH | -
r_2389: diacylglycerol acyltransferase (1-18:0, 2-18:1, 3-18:0), ER membrane | stearoyl-CoA + diglyceride (1-18:0, 2-18:1) → coenzyme A + triglyceride (1-18:0, 2-18:1, 3-18:0) | endoplasmic reticulum membrane | 2.3.1.20, 2.3.1.22, 2.3.1.26 | G8BWH5_TETPH or G8BSE5_TETPH | -
r_2390: diacylglycerol acyltransferase (1-18:1, 2-16:1, 3-18:0), ER membrane | stearoyl-CoA + diglyceride (1-18:1, 2-16:1) → coenzyme A + triglyceride (1-18:1, 2-16:1, 3-18:0) | endoplasmic reticulum membrane | 2.3.1.20, 2.3.1.22, 2.3.1.26 | G8BWH5_TETPH or G8BSE5_TETPH | -
r_2391: diacylglycerol acyltransferase (1-18:1, 2-18:1, 3-18:0), ER membrane | stearoyl-CoA + diglyceride (1-18:1, 2-18:1) → coenzyme A + triglyceride (1-18:1, 2-18:1, 3-18:0) | endoplasmic reticulum membrane | 2.3.1.20, 2.3.1.22, 2.3.1.26 | G8BWH5_TETPH or G8BSE5_TETPH | -
r_3252: ergosteryl ester hydrolase (16:1), lipid particle | ergosteryl palmitoleate + H2O → ergosterol + H+ + palmitoleate | lipid particle | 3.1.1.13 | G8BU21_TETPH or G8BVY4_TETPH or G8C119_TETPH | -
r_3253: ergosteryl ester hydrolase (18:1), lipid particle | H2O + ergosteryl oleate → ergosterol + H+ + oleate | lipid particle | 3.1.1.13 | G8BU21_TETPH or G8BVY4_TETPH or G8C119_TETPH | -
r_0698No1: lanosterol synthase (No1) | (S)-2,3-epoxysqualene + 7.6947e-07 prot_G8BTH8 → lanosterol | cytoplasm | - | G8BTH8_TETPH | -
r_0317No1: cytochrome P450 lanosterol 14-alpha-demethylase (NADP) (No1) | 2 H+ + lanosterol + 3 NADPH + 3 oxygen + 8.1699e-05 prot_G8BST6 + 8.1699e-05 prot_G8BTS8 → 4,4-dimethyl-5alpha-cholesta-8,14,24-trien-3beta-ol + formate + 4 H2O + 3 NADP(+) | cytoplasm | - | G8BST6_TETPH and G8BTS8_TETPH | -
r_0231: C-14 sterol reductase | 4,4-dimethyl-5alpha-cholesta-8,14,24-trien-3beta-ol + H+ + NADPH → 14-demethyllanosterol + NADP(+) | cytoplasm | 1.3.1.70 | G8C292_TETPH | -
r_0241: C-4 sterol methyl oxidase (4,4-dimethylzymosterol) | 14-demethyllanosterol + 3 H+ + 3 NADPH + 3 oxygen → 4beta-methylzymosterol-4alpha-carboxylic acid + 4 H2O + 3 NADP(+) | cytoplasm | 1.14.13.72 | G8BV14_TETPH or G8BV14_TETPH | -
r_0235: C-3 sterol dehydrogenase (4-methylzymosterol) | 4beta-methylzymosterol-4alpha-carboxylic acid + NAD → 3-dehydro-4-methylzymosterol + carbon dioxide + H+ + NADH | cytoplasm | 1.1.1.170 | G8BZG0_TETPH | -
r_0236: C-3 sterol keto reductase (4-methylzymosterol) | 3-dehydro-4-methylzymosterol + H+ + NADPH → 4alpha-methylzymosterol + NADP(+) | cytoplasm | 1.1.1.270 | G8BR84_TETPH | -
r_0238: C-4 methyl sterol oxidase | 4alpha-methylzymosterol + H+ + NADPH + oxygen → H2O + NADP(+) + zymosterol intermediate 1a | cytoplasm | 1.14.13.72 | G8BV14_TETPH or G8BV14_TETPH | -
r_0239: C-4 methyl sterol oxidase | H+ + NADPH + oxygen + zymosterol intermediate 1a → 2 H2O + NADP(+) + zymosterol intermediate 1b | cytoplasm | 1.14.13.72 | G8BV14_TETPH or G8BV14_TETPH | -
r_0240: C-4 methyl sterol oxidase | H+ + NADPH + oxygen + zymosterol intermediate 1b → H2O + NADP(+) + zymosterol intermediate 1c | cytoplasm | 1.14.13.72 | G8BV14_TETPH or G8BV14_TETPH | -
arm_r_2340: 1-acyl-sn-glycerol-3-phosphate acyltransferase (1-16:0, 2-18:1), lipid particle (arm) | oleoyl-CoA + 1-acyl-sn-glycerol 3-phosphate (16:0) → pmet_r_2340 | lipid particle | - | G8BQG6_TETPH or G8BVF0_TETPH or G8BPH9_TETPH or G8BX42_TETPH | -
r_2340No1: 1-acyl-sn-glycerol-3-phosphate acyltransferase (1-16:0, 2-18:1), lipid particle (No1) | 0.0037037 prot_G8BQG6 [cytoplasm] + pmet_r_2340 [lipid particle] → coenzyme A [lipid particle] + phosphatidate (1-16:0, 2-18:1) [lipid particle] | several | - | G8BQG6_TETPH | -
r_2340No2: 1-acyl-sn-glycerol-3-phosphate acyltransferase (1-16:0, 2-18:1), lipid particle (No2) | pmet_r_2340 [lipid particle] + 0.00015579 prot_G8BVF0 [cytoplasm] → coenzyme A [lipid particle] + phosphatidate (1-16:0, 2-18:1) [lipid particle] | several | - | G8BVF0_TETPH | -
r_2340No3: 1-acyl-sn-glycerol-3-phosphate acyltransferase (1-16:0, 2-18:1), lipid particle (No3) | 0.0037037 prot_G8BPH9 [cytoplasm] + pmet_r_2340 [lipid particle] → coenzyme A [lipid particle] + phosphatidate (1-16:0, 2-18:1) [lipid particle] | several | - | G8BPH9_TETPH | -
r_2340No4: 1-acyl-sn-glycerol-3-phosphate acyltransferase (1-16:0, 2-18:1), lipid particle (No4) | pmet_r_2340 [lipid particle] + 0.0037037 prot_G8BX42 [cytoplasm] → coenzyme A [lipid particle] + phosphatidate (1-16:0, 2-18:1) [lipid particle] | several | - | G8BX42_TETPH | -
arm_r_2341: 1-acyl-sn-glycerol-3-phosphate acyltransferase (1-16:1, 2-18:1), lipid particle (arm) | oleoyl-CoA + 1-acyl-sn-glycerol 3-phosphate (16:1) → pmet_r_2341 | lipid particle | - | G8BQG6_TETPH or G8BVF0_TETPH or G8BPH9_TETPH or G8BX42_TETPH | -
r_2341No1: 1-acyl-sn-glycerol-3-phosphate acyltransferase (1-16:1, 2-18:1), lipid particle (No1) | 0.0037037 prot_G8BQG6 [cytoplasm] + pmet_r_2341 [lipid particle] → coenzyme A [lipid particle] + phosphatidate (1-16:1, 2-18:1) [lipid particle] | several | - | G8BQG6_TETPH | -
r_2341No2: 1-acyl-sn-glycerol-3-phosphate acyltransferase (1-16:1, 2-18:1), lipid particle (No2) | 0.00015579 prot_G8BVF0 [cytoplasm] + pmet_r_2341 [lipid particle] → coenzyme A [lipid particle] + phosphatidate (1-16:1, 2-18:1) [lipid particle] | several | - | G8BVF0_TETPH | -
r_2341No3: 1-acyl-sn-glycerol-3-phosphate acyltransferase (1-16:1, 2-18:1), lipid particle (No3) | 0.0037037 prot_G8BPH9 [cytoplasm] + pmet_r_2341 [lipid particle] → coenzyme A [lipid particle] + phosphatidate (1-16:1, 2-18:1) [lipid particle] | several | - | G8BPH9_TETPH | -
r_2341No4: 1-acyl-sn-glycerol-3-phosphate acyltransferase (1-16:1, 2-18:1), lipid particle (No4) | 0.0037037 prot_G8BX42 [cytoplasm] + pmet_r_2341 [lipid particle] → coenzyme A [lipid particle] + phosphatidate (1-16:1, 2-18:1) [lipid particle] | several | - | G8BX42_TETPH | -
arm_r_2342: 1-acyl-sn-glycerol-3-phosphate acyltransferase (1-18:0, 2-18:1), lipid particle (arm) | oleoyl-CoA + 1-acyl-sn-glycerol 3-phosphate (18:0) → pmet_r_2342 | lipid particle | - | G8BQG6_TETPH or G8BVF0_TETPH or G8BPH9_TETPH or G8BX42_TETPH | -
r_2342No1: 1-acyl-sn-glycerol-3-phosphate acyltransferase (1-18:0, 2-18:1), lipid particle (No1) | 0.0037037 prot_G8BQG6 [cytoplasm] + pmet_r_2342 [lipid particle] → coenzyme A [lipid particle] + phosphatidate (1-18:0, 2-18:1) [lipid particle] | several | - | G8BQG6_TETPH | -
r_2342No2: 1-acyl-sn-glycerol-3-phosphate acyltransferase (1-18:0, 2-18:1), lipid particle (No2) | 0.00015579 prot_G8BVF0 [cytoplasm] + pmet_r_2342 [lipid particle] → coenzyme A [lipid particle] + phosphatidate (1-18:0, 2-18:1) [lipid particle] | several | - | G8BVF0_TETPH | -
r_2342No3: 1-acyl-sn-glycerol-3-phosphate acyltransferase (1-18:0, 2-18:1), lipid particle (No3) | 0.0037037 prot_G8BPH9 [cytoplasm] + pmet_r_2342 [lipid particle] → coenzyme A [lipid particle] + phosphatidate (1-18:0, 2-18:1) [lipid particle] | several | - | G8BPH9_TETPH | -
r_2342No4: 1-acyl-sn-glycerol-3-phosphate acyltransferase (1-18:0, 2-18:1), lipid particle (No4) | 0.0037037 prot_G8BX42 [cytoplasm] + pmet_r_2342 [lipid particle] → coenzyme A [lipid particle] + phosphatidate (1-18:0, 2-18:1) [lipid particle] | several | - | G8BX42_TETPH | -
arm_r_2343: 1-acyl-sn-glycerol-3-phosphate acyltransferase (1-18:1, 2-18:1), lipid particle (arm) | oleoyl-CoA + 1-acyl-sn-glycerol 3-phosphate (18:1) → pmet_r_2343 | lipid particle | - | G8BQG6_TETPH or G8BVF0_TETPH or G8BPH9_TETPH or G8BX42_TETPH | -
r_2343No1: 1-acyl-sn-glycerol-3-phosphate acyltransferase (1-18:1, 2-18:1), lipid particle (No1) | 0.0037037 prot_G8BQG6 [cytoplasm] + pmet_r_2343 [lipid particle] → coenzyme A [lipid particle] + phosphatidate (1-18:1, 2-18:1) [lipid particle] | several | - | G8BQG6_TETPH | -
r_2343No2: 1-acyl-sn-glycerol-3-phosphate acyltransferase (1-18:1, 2-18:1), lipid particle (No2) | 0.00015579 prot_G8BVF0 [cytoplasm] + pmet_r_2343 [lipid particle] → coenzyme A [lipid particle] + phosphatidate (1-18:1, 2-18:1) [lipid particle] | several | - | G8BVF0_TETPH | -
r_2343No3: 1-acyl-sn-glycerol-3-phosphate acyltransferase (1-18:1, 2-18:1), lipid particle (No3) | 0.0037037 prot_G8BPH9 [cytoplasm] + pmet_r_2343 [lipid particle] → coenzyme A [lipid particle] + phosphatidate (1-18:1, 2-18:1) [lipid particle] | several | - | G8BPH9_TETPH | -
r_2343No4: 1-acyl-sn-glycerol-3-phosphate acyltransferase (1-18:1, 2-18:1), lipid particle (No4) | 0.0037037 prot_G8BX42 [cytoplasm] + pmet_r_2343 [lipid particle] → coenzyme A [lipid particle] + phosphatidate (1-18:1, 2-18:1) [lipid particle] | several | - | G8BX42_TETPH | -
arm_r_3264: TAG lipase (1-16:0, 2-16:1, 3-16:0), lipid particle (arm) | triglyceride (1-16:0, 2-16:1, 3-16:0) + H2O → pmet_r_3264 | lipid particle | - | G8C0P0_TETPH or G8BVF0_TETPH or G8C0A8_TETPH or G8BX42_TETPH or G8C035_TETPH | -
r_3264No1: TAG lipase (1-16:0, 2-16:1, 3-16:0), lipid particle (No1) | pmet_r_3264 [lipid particle] + 0.00015579 prot_G8C0P0 [cytoplasm] → H+ [lipid particle] + palmitate [lipid particle] + diglyceride (1-16:0, 2-16:1) [lipid particle] | several | - | G8C0P0_TETPH | -
r_3264No2: TAG lipase (1-16:0, 2-16:1, 3-16:0), lipid particle (No2) | 0.00015579 prot_G8BVF0 [cytoplasm] + pmet_r_3264 [lipid particle] → H+ [lipid particle] + palmitate [lipid particle] + diglyceride (1-16:0, 2-16:1) [lipid particle] | several | - | G8BVF0_TETPH | -
r_3264No3: TAG lipase (1-16:0, 2-16:1, 3-16:0), lipid particle (No3) | pmet_r_3264 [lipid particle] + 0.00015579 prot_G8C0A8 [cytoplasm] → H+ [lipid particle] + palmitate [lipid particle] + diglyceride (1-16:0, 2-16:1) [lipid particle] | several | - | G8C0A8_TETPH | -
r_3264No4: TAG lipase (1-16:0, 2-16:1, 3-16:0), lipid particle (No4) | 0.00015579 prot_G8BX42 [cytoplasm] + pmet_r_3264 [lipid particle] → H+ [lipid particle] + palmitate [lipid particle] + diglyceride (1-16:0, 2-16:1) [lipid particle] | several | - | G8BX42_TETPH | -
r_3264No5: TAG lipase (1-16:0, 2-16:1, 3-16:0), lipid particle (No5) | pmet_r_3264 [lipid particle] + 0.00015579 prot_G8C035 [cytoplasm] → H+ [lipid particle] + palmitate [lipid particle] + diglyceride (1-16:0, 2-16:1) [lipid particle] | several | - | G8C035_TETPH | -
arm_r_3265: TAG lipase (1-16:0, 2-16:1, 3-16:1), lipid particle (arm) | triglyceride (1-16:0, 2-16:1, 3-16:1) + H2O → pmet_r_3265 | lipid particle | - | G8BVF0_TETPH or G8C0A8_TETPH or G8BX42_TETPH or G8C035_TETPH | -
r_3265No1: TAG lipase (1-16:0, 2-16:1, 3-16:1), lipid particle (No1) | 0.00015579 prot_G8BVF0 [cytoplasm] + pmet_r_3265 [lipid particle] → H+ [lipid particle] + palmitoleate [lipid particle] + diglyceride (1-16:0, 2-16:1) [lipid particle] | several | - | G8BVF0_TETPH | -
r_3265No2: TAG lipase (1-16:0, 2-16:1, 3-16:1), lipid particle (No2) | 0.00015579 prot_G8C0A8 [cytoplasm] + pmet_r_3265 [lipid particle] → H+ [lipid particle] + palmitoleate [lipid particle] + diglyceride (1-16:0, 2-16:1) [lipid particle] | several | - | G8C0A8_TETPH | -
r_3265No3: TAG lipase (1-16:0, 2-16:1, 3-16:1), lipid particle (No3) | 0.00015579 prot_G8BX42 [cytoplasm] + pmet_r_3265 [lipid particle] → H+ [lipid particle] + palmitoleate [lipid particle] + diglyceride (1-16:0, 2-16:1) [lipid particle] | several | - | G8BX42_TETPH | -
r_3265No4: TAG lipase (1-16:0, 2-16:1, 3-16:1), lipid particle (No4) | 0.00015579 prot_G8C035 [cytoplasm] + pmet_r_3265 [lipid particle] → H+ [lipid particle] + palmitoleate [lipid particle] + diglyceride (1-16:0, 2-16:1) [lipid particle] | several | - | G8C035_TETPH | -
arm_r_3266: TAG lipase (1-16:0, 2-16:1, 3-18:0), lipid particle (arm) | triglyceride (1-16:0, 2-16:1, 3-18:0) + H2O → pmet_r_3266 | lipid particle | - | G8BVF0_TETPH or G8C0A8_TETPH or G8BX42_TETPH or G8C035_TETPH | -
r_3266No1: TAG lipase (1-16:0, 2-16:1, 3-18:0), lipid particle (No1) | 0.00015579 prot_G8BVF0 [cytoplasm] + pmet_r_3266 [lipid particle] → H+ [lipid particle] + stearate [lipid particle] + diglyceride (1-16:0, 2-16:1) [lipid particle] | several | - | G8BVF0_TETPH | -
r_3266No2: TAG lipase (1-16:0, 2-16:1, 3-18:0), lipid particle (No2) | 0.00015579 prot_G8C0A8 [cytoplasm] + pmet_r_3266 [lipid particle] → H+ [lipid particle] + stearate [lipid particle] + diglyceride (1-16:0, 2-16:1) [lipid particle] | several | - | G8C0A8_TETPH | -
r_3266No3: TAG lipase (1-16:0, 2-16:1, 3-18:0), lipid particle (No3) | 0.00015579 prot_G8BX42 [cytoplasm] + pmet_r_3266 [lipid particle] → H+ [lipid particle] + stearate [lipid particle] + diglyceride (1-16:0, 2-16:1) [lipid particle] | several | - | G8BX42_TETPH | -
r_3266No4: TAG lipase (1-16:0, 2-16:1, 3-18:0), lipid particle (No4) | 0.00015579 prot_G8C035 [cytoplasm] + pmet_r_3266 [lipid particle] → H+ [lipid particle] + stearate [lipid particle] + diglyceride (1-16:0, 2-16:1) [lipid particle] | several | - | G8C035_TETPH | -
arm_r_3267: TAG lipase (1-16:0, 2-16:1, 3-18:1), lipid particle (arm) | triglyceride (1-16:0, 2-16:1, 3-18:1) + H2O → pmet_r_3267 | lipid particle | - | G8BVF0_TETPH or G8C0A8_TETPH or G8BX42_TETPH or G8C035_TETPH | -
r_3267No1: TAG lipase (1-16:0, 2-16:1, 3-18:1), lipid particle (No1) | 0.00015579 prot_G8BVF0 [cytoplasm] + pmet_r_3267 [lipid particle] → H+ [lipid particle] + oleate [lipid particle] + diglyceride (1-16:0, 2-16:1) [lipid particle] | several | - | G8BVF0_TETPH | -
r_3267No2: TAG lipase (1-16:0, 2-16:1, 3-18:1), lipid particle (No2) | 0.00015579 prot_G8C0A8 [cytoplasm] + pmet_r_3267 [lipid particle] → H+ [lipid particle] + oleate [lipid particle] + diglyceride (1-16:0, 2-16:1) [lipid particle] | several | - | G8C0A8_TETPH | -
r_3267No3: TAG lipase (1-16:0, 2-16:1, 3-18:1), lipid particle (No3) | 0.00015579 prot_G8BX42 [cytoplasm] + pmet_r_3267 [lipid particle] → H+ [lipid particle] + oleate [lipid particle] + diglyceride (1-16:0, 2-16:1) [lipid particle] | several | - | G8BX42_TETPH | -
r_3267No4: TAG lipase (1-16:0, 2-16:1, 3-18:1), lipid particle (No4) | 0.00015579 prot_G8C035 [cytoplasm] + pmet_r_3267 [lipid particle] → H+ [lipid particle] + oleate [lipid particle] + diglyceride (1-16:0, 2-16:1) [lipid particle] | several | - | G8C035_TETPH | -
arm_r_3268: TAG lipase (1-16:1, 2-16:1, 3-16:0), lipid particle (arm) | triglyceride (1-16:1, 2-16:1, 3-16:0) + H2O → pmet_r_3268 | lipid particle | - | G8BVF0_TETPH or G8C0A8_TETPH or G8BX42_TETPH or G8C035_TETPH | -
r_3268No1: TAG lipase (1-16:1, 2-16:1, 3-16:0), lipid particle (No1) | 0.00015579 prot_G8BVF0 [cytoplasm] + pmet_r_3268 [lipid particle] → H+ [lipid particle] + palmitate [lipid particle] + diglyceride (1-16:1, 2-16:1) [lipid particle] | several | - | G8BVF0_TETPH | -
r_3268No2: TAG lipase (1-16:1, 2-16:1, 3-16:0), lipid particle (No2) | 0.00015579 prot_G8C0A8 [cytoplasm] + pmet_r_3268 [lipid particle] → H+ [lipid particle] + palmitate [lipid particle] + diglyceride (1-16:1, 2-16:1) [lipid particle] | several | - | G8C0A8_TETPH | -
r_3268No3: TAG lipase (1-16:1, 2-16:1, 3-16:0), lipid particle (No3) | 0.00015579 prot_G8BX42 [cytoplasm] + pmet_r_3268 [lipid particle] → H+ [lipid particle] + palmitate [lipid particle] + diglyceride (1-16:1, 2-16:1) [lipid particle] | several | - | G8BX42_TETPH | -
r_3268No4: TAG lipase (1-16:1, 2-16:1, 3-16:0), lipid particle (No4) | 0.00015579 prot_G8C035 [cytoplasm] + pmet_r_3268 [lipid particle] → H+ [lipid particle] + palmitate [lipid particle] + diglyceride (1-16:1, 2-16:1) [lipid particle] | several | - | G8C035_TETPH | -
arm_r_3269: TAG lipase (1-16:1, 2-16:1, 3-16:1), lipid particle (arm) | triglyceride (1-16:1, 2-16:1, 3-16:1) + H2O → pmet_r_3269 | lipid particle | - | G8BVF0_TETPH or G8C0A8_TETPH or G8BX42_TETPH or G8C035_TETPH | -
r_3269No1: TAG lipase (1-16:1, 2-16:1, 3-16:1), lipid particle (No1) | 0.00015579 prot_G8BVF0 [cytoplasm] + pmet_r_3269 [lipid particle] → H+ [lipid particle] + palmitoleate [lipid particle] + diglyceride (1-16:1, 2-16:1) [lipid particle] | several | - | G8BVF0_TETPH | -
r_3269No2: TAG lipase (1-16:1, 2-16:1, 3-16:1), lipid particle (No2) | 0.00015579 prot_G8C0A8 [cytoplasm] + pmet_r_3269 [lipid particle] → H+ [lipid particle] + palmitoleate [lipid particle] + diglyceride (1-16:1, 2-16:1) [lipid particle] | several | - | G8C0A8_TETPH | -
r_3269No3: TAG lipase (1-16:1, 2-16:1, 3-16:1), lipid particle (No3) | 0.00015579 prot_G8BX42 [cytoplasm] + pmet_r_3269 [lipid particle] → H+ [lipid particle] + palmitoleate [lipid particle] + diglyceride (1-16:1, 2-16:1) [lipid particle] | several | - | G8BX42_TETPH | -
r_3269No4: TAG lipase (1-16:1, 2-16:1, 3-16:1), lipid particle (No4) | 0.00015579 prot_G8C035 [cytoplasm] + pmet_r_3269 [lipid particle] → H+ [lipid particle] + palmitoleate [lipid particle] + diglyceride (1-16:1, 2-16:1) [lipid particle] | several | - | G8C035_TETPH | -
arm_r_3270: TAG lipase (1-16:1, 2-16:1, 3-18:0), lipid particle (arm) | triglyceride (1-16:1, 2-16:1, 3-18:0) + H2O → pmet_r_3270 | lipid particle | - | G8BVF0_TETPH or G8C0A8_TETPH or G8BX42_TETPH or G8C035_TETPH | -
r_3270No1: TAG lipase (1-16:1, 2-16:1, 3-18:0), lipid particle (No1) | 0.00015579 prot_G8BVF0 [cytoplasm] + pmet_r_3270 [lipid particle] → H+ [lipid particle] + stearate [lipid particle] + diglyceride (1-16:1, 2-16:1) [lipid particle] | several | - | G8BVF0_TETPH | -
r_3270No2: TAG lipase (1-16:1, 2-16:1, 3-18:0), lipid particle (No2) | 0.00015579 prot_G8C0A8 [cytoplasm] + pmet_r_3270 [lipid particle] → H+ [lipid particle] + stearate [lipid particle] + diglyceride (1-16:1, 2-16:1) [lipid particle] | several | - | G8C0A8_TETPH | -
r_3270No3: TAG lipase (1-16:1, 2-16:1, 3-18:0), lipid particle (No3) | 0.00015579 prot_G8BX42 [cytoplasm] + pmet_r_3270 [lipid particle] → H+ [lipid particle] + stearate [lipid particle] + diglyceride (1-16:1, 2-16:1) [lipid particle] | several | - | G8BX42_TETPH | -
r_3270No4: TAG lipase (1-16:1, 2-16:1, 3-18:0), lipid particle (No4) | 0.00015579 prot_G8C035 [cytoplasm] + pmet_r_3270 [lipid particle] → H+ [lipid particle] + stearate [lipid particle] + diglyceride (1-16:1, 2-16:1) [lipid particle] | several | - | G8C035_TETPH | -
arm_r_3271: TAG lipase (1-16:1, 2-16:1, 3-18:1), lipid particle (arm) | triglyceride (1-16:1, 2-16:1, 3-18:1) + H2O → pmet_r_3271 | lipid particle | - | G8BVF0_TETPH or G8C0A8_TETPH or G8BX42_TETPH or G8C035_TETPH | -
r_3271No1: TAG lipase (1-16:1, 2-16:1, 3-18:1), lipid particle (No1) | 0.00015579 prot_G8BVF0 [cytoplasm] + pmet_r_3271 [lipid particle] → H+ [lipid particle] + oleate [lipid particle] + diglyceride (1-16:1, 2-16:1) [lipid particle] | several | - | G8BVF0_TETPH | -
r_3271No2: TAG lipase (1-16:1, 2-16:1, 3-18:1), lipid particle (No2) | 0.00015579 prot_G8C0A8 [cytoplasm] + pmet_r_3271 [lipid particle] → H+ [lipid particle] + oleate [lipid particle] + diglyceride (1-16:1, 2-16:1) [lipid particle] | several | - | G8C0A8_TETPH | -
r_3271No3: TAG lipase (1-16:1, 2-16:1, 3-18:1), lipid particle (No3) | 0.00015579 prot_G8BX42 [cytoplasm] + pmet_r_3271 [lipid particle] → H+ [lipid particle] + oleate [lipid particle] + diglyceride (1-16:1, 2-16:1) [lipid particle] | several | - | G8BX42_TETPH | -
r_3271No4: TAG lipase (1-16:1, 2-16:1, 3-18:1), lipid particle (No4) | 0.00015579 prot_G8C035 [cytoplasm] + pmet_r_3271 [lipid particle] → H+ [lipid particle] + oleate [lipid particle] + diglyceride (1-16:1, 2-16:1) [lipid particle] | several | - | G8C035_TETPH | -
arm_r_3272: TAG lipase (1-18:0, 2-16:1, 3-16:0), lipid particle (arm) | triglyceride (1-18:0, 2-16:1, 3-16:0) + H2O → pmet_r_3272 | lipid particle | - | G8BVF0_TETPH or G8C0A8_TETPH or G8BX42_TETPH or G8C035_TETPH | -
r_3272No1: TAG lipase (1-18:0, 2-16:1, 3-16:0), lipid particle (No1) | 0.00015579 prot_G8BVF0 [cytoplasm] + pmet_r_3272 [lipid particle] → H+ [lipid particle] + palmitate [lipid particle] + diglyceride (1-18:0, 2-16:1) [lipid particle] | several | - | G8BVF0_TETPH | -
r_3272No2: TAG lipase (1-18:0, 2-16:1, 3-16:0), lipid particle (No2) | 0.00015579 prot_G8C0A8 [cytoplasm] + pmet_r_3272 [lipid particle] → H+ [lipid particle] + palmitate [lipid particle] + diglyceride (1-18:0, 2-16:1) [lipid particle] | several | - | G8C0A8_TETPH | -
r_3272No3: TAG lipase (1-18:0, 2-16:1, 3-16:0), lipid particle (No3) | 0.00015579 prot_G8BX42 [cytoplasm] + pmet_r_3272 [lipid particle] → H+ [lipid particle] + palmitate [lipid particle] + diglyceride (1-18:0, 2-16:1) [lipid particle] | several | - | G8BX42_TETPH | -
r_3272No4: TAG lipase (1-18:0, 2-16:1, 3-16:0), lipid particle (No4) | 0.00015579 prot_G8C035 [cytoplasm] + pmet_r_3272 [lipid particle] → H+ [lipid particle] + palmitate [lipid particle] + diglyceride (1-18:0, 2-16:1) [lipid particle] | several | - | G8C035_TETPH | -